RNA > regulation of transcription > Chromatin Remodeling Factors
Physcomitrium patens, MapMan bin assignment (MapMan 3, cosmoss V1.6)

Identifier: 27.3.44
Parent bin: RNA > regulation of transcription

Genes assigned to this bin (50):
- Pp1s136_72V6.1
- Pp1s66_144V6.1
- Pp1s7_128V6.1
- Pp1s28_129V6.1
- Pp1s8_103V6.1
- Pp1s259_46V6.2
- Pp1s15_94V6.1
- Pp1s34_370V6.1
- Pp1s197_19V6.1
- Pp1s133_46V6.1
- Pp1s104_74V6.1
- Pp1s168_33V6.1
- Pp1s74_188V6.1
- Pp1s360_40V6.1
- Pp1s341_85V6.1
- Pp1s273_52V6.1
- Pp1s298_65V6.1
- Pp1s56_182V6.1
- Pp1s54_314V6.1
- Pp1s25_376V6.1
- Pp1s384_37V6.1
- Pp1s291_20V6.1
- Pp1s119_101V6.1
- Pp1s58_205V6.1
- Pp1s84_259V6.1
- Pp1s166_101V6.1
- Pp1s360_39V6.1
- Pp1s3_476V6.2
- Pp1s25_252V6.1
- Pp1s158_37V6.1
- Pp1s123_125V6.1
- Pp1s293_34V6.1
- Pp1s132_19V6.1
- Pp1s256_75V6.1
- Pp1s73_179V6.1
- Pp1s55_124V6.1
- Pp1s215_23V6.1
- Pp1s86_142V6.1
- Pp1s157_93V6.1
- Pp1s279_74V6.1
- Pp1s89_147V6.1
- Pp1s65_183V6.1
- Pp1s41_174V6.1
- Pp1s452_20V6.1
- Pp1s3_476V6.1
- Pp1s3_639V6.1
- Pp1s259_46V6.1
- Pp1s307_14V6.1
- Pp1s34_212V6.1
- Pp1s171_11V6.1
